Thiamine diphosphate biosynthesis in Pediococcus pentosaceus ATCC 25745

Class: Cofactor biosynthesis. Proteins placed by automatic annotation (unreviewed entries).

Member: aminopyrimidine aminohydrolase (EC 3.5.99.2). Genes: PEPE_0561 (Q03GM3)
  4-amino-5-aminomethyl-2-methylpyrimidine + H2O = 4-amino-5-hydroxymethyl-2-methylpyrimidine + NH4(+) [RHEA:31799]
  thiamine + H2O = 5-(2-hydroxyethyl)-4-methylthiazole + 4-amino-5-hydroxymethyl-2-methylpyrimidine + H(+) [RHEA:17509]
